Organism: Tripterygium wilfordii
Source: MapMan bin assignment (PLAZA 5.0)

Genes assigned to this bin (1):
- TWI79G1559

MapMan bin: Coenzyme metabolism > molybdenum cofactor biosynthesis > molybdopterin biosynthesis > molybdopterin synthase complex > catalytic component CNX6
Identifier: 7.1.2.2.1
Parent bin: Coenzyme metabolism > molybdenum cofactor biosynthesis > molybdopterin biosynthesis > molybdopterin synthase complex
